DNA replication in Wolinella succinogenes DSM 1740

Class: Genetic information processing. Proteins placed by automatic annotation (unreviewed entries).

Member: ribonucleoside-diphosphate reductase (EC 1.17.4.1). Genes: NRDA (WS1764, Q7M8A9), NRDB (WS0420, Q7MA80)
  a 2'-deoxyribonucleoside 5'-diphosphate + [thioredoxin]-disulfide + H2O = a ribonucleoside 5'-diphosphate + [thioredoxin]-dithiol [RHEA:23252]
